Organism: Oleispira antarctica RB-8. Proteins placed by automatic annotation (unreviewed entries).

Member: glucosamine-1-phosphate N-acetyltransferase (EC 2.3.1.157); UDP-N-acetylglucosamine diphosphorylase (EC 2.7.7.23). Genes: glmU (OLEAN_C38950, R4YS80)
  alpha-D-glucosamine 1-phosphate + acetyl-CoA = N-acetyl-alpha-D-glucosamine 1-phosphate + CoA + H(+) [RHEA:13725]
  N-acetyl-alpha-D-glucosamine 1-phosphate + UTP + H(+) = UDP-N-acetyl-alpha-D-glucosamine + diphosphate [RHEA:13509]
Member: UDP-3-O-(3-hydroxymyristoyl)glucosamine N-acyltransferase (EC 2.3.1.191). Genes: lpxD (OLEAN_C10260, R4YKY2)
  a UDP-3-O-[(3R)-3-hydroxyacyl]-alpha-D-glucosamine + a (3R)-hydroxyacyl-[ACP] = a UDP-2-N,3-O-bis[(3R)-3-hydroxyacyl]-alpha-D-glucosamine + holo-[ACP] + H(+) [RHEA:53836]
Member: lipid-A-disaccharide synthase (EC 2.4.1.182). Genes: lpxB (OLEAN_C10290, R4YL75)
  a lipid X + a UDP-2-N,3-O-bis[(3R)-3-hydroxyacyl]-alpha-D-glucosamine = a lipid A disaccharide + UDP + H(+) [RHEA:67828]

Pathway: LPS lipid A biosynthesis (bacterial outer membrane biogenesis) in Oleispira antarctica RB-8.
